MapMan bin: Protein degradation > peptidase families > metallopeptidase activities > M48 families
Species: Galdieria sulphuraria
Database: MapMan bin assignment (Mercator4 X4, Ensembl Plants 39)
Identifier: 19.5.5.5
Parent bin: Protein degradation > peptidase families > metallopeptidase activities
Child terms with annotated genes: Protein degradation > peptidase families > metallopeptidase activities > M48 families > PGM48 zinc metalloprotease (1); Protein degradation > peptidase families > metallopeptidase activities > M48 families > STE24 zinc metalloprotease (1); Protein degradation > peptidase families > metallopeptidase activities > M48 families > OMA1 zinc metalloprotease (1)

Protein degradation > peptidase families > metallopeptidase activities > M48 families > PGM48 zinc metalloprotease (1):
- Gasu_20520 (peptidase M48)

Protein degradation > peptidase families > metallopeptidase activities > M48 families > STE24 zinc metalloprotease (1):
- Gasu_33610 (STE24 endopeptidase)

Protein degradation > peptidase families > metallopeptidase activities > M48 families > OMA1 zinc metalloprotease (1):
- Gasu_41070 (metallopeptidase)
